# Cell cycle organisation > mitosis and meiosis > meiotic recombination > meiotic crossover > RTR Holliday junction dissolution complex

Organism: Tarenaya hassleriana
Source: MapMan bin assignment (PLAZA 5.0)

Cell cycle organisation > mitosis and meiosis > meiotic recombination > meiotic crossover > RTR Holliday junction dissolution complex > helicase component RecQ4A (1):
THA.LOC104809610

Cell cycle organisation > mitosis and meiosis > meiotic recombination > meiotic crossover > RTR Holliday junction dissolution complex > topoisomerase component TOP3-alpha (1):
- THA.LOC104818422

Cell cycle organisation > mitosis and meiosis > meiotic recombination > meiotic crossover > RTR Holliday junction dissolution complex > non-catalytic component RMI1 (1):
THA.LOC104798938

Cell cycle organisation > mitosis and meiosis > meiotic recombination > meiotic crossover > RTR Holliday junction dissolution complex > non-catalytic accessory component RMI2 (1):
THA.LOC104826400

Identifier: 13.3.5.5.3
Parent bin: Cell cycle organisation > mitosis and meiosis > meiotic recombination > meiotic crossover
Child terms with annotated genes: Cell cycle organisation > mitosis and meiosis > meiotic recombination > meiotic crossover > RTR Holliday junction dissolution complex > helicase component RecQ4A (1); Cell cycle organisation > mitosis and meiosis > meiotic recombination > meiotic crossover > RTR Holliday junction dissolution complex > topoisomerase component TOP3-alpha (1); Cell cycle organisation > mitosis and meiosis > meiotic recombination > meiotic crossover > RTR Holliday junction dissolution complex > non-catalytic component RMI1 (1); Cell cycle organisation > mitosis and meiosis > meiotic recombination > meiotic crossover > RTR Holliday junction dissolution complex > non-catalytic accessory component RMI2 (1)
